Vesicle trafficking > exocytic trafficking > Exocyst complex > component SEC5
Ananas comosus, MapMan bin assignment (PLAZA 5.0)

Identifier: 22.5.1.3
Parent bin: Vesicle trafficking > exocytic trafficking > Exocyst complex

Genes assigned to this bin (1):
- Aco007851
